Malonyl-CoA biosynthesis in Luteibaculum oceani

Class: Lipid metabolism. Proteins placed by automatic annotation (unreviewed entries).

Sub-pathway: malonyl-CoA from acetyl-CoA
Step 1 of 1: biotin carboxylase (EC 6.3.4.14). Genes: accC (FRX97_00730, A0A5C6VPK5)
  N(6)-biotinyl-L-lysyl-[protein] + hydrogencarbonate + ATP = N(6)-carboxybiotinyl-L-lysyl-[protein] + ADP + phosphate + H(+) [RHEA:13501]
Step 1 of 1: acetyl-CoA carboxytransferase (EC 2.1.3.15). Genes: accD (FRX97_07435, A0A5C6UYI3), accA (FRX97_05950, A0A5C6V8W6)
  N(6)-carboxybiotinyl-L-lysyl-[protein] + acetyl-CoA = N(6)-biotinyl-L-lysyl-[protein] + malonyl-CoA [RHEA:54728]

Not placed at a step:
Other members. Genes: accC (FRX97_02800, A0A5C6VFF1)
